Organism: [Pasteurella] mairii. Proteins placed by automatic annotation (unreviewed entries).

Other members. Genes: tyrA (NCTC10699_00836, A0A379B3Q3)

Pathway: L-tyrosine biosynthesis (amino-acid biosynthesis) in [Pasteurella] mairii.
